Organism: Burkholderia singularis. Proteins placed by automatic annotation (unreviewed entries).

Sub-pathway: malonyl-CoA from acetyl-CoA
Step 1 of 1: biotin carboxylase (EC 6.3.4.14). Genes: WS67_10150 (A0A103E4H2)
  N(6)-biotinyl-L-lysyl-[protein] + hydrogencarbonate + ATP = N(6)-carboxybiotinyl-L-lysyl-[protein] + ADP + phosphate + H(+) [RHEA:13501]
Step 1 of 1: acetyl-CoA carboxytransferase (EC 2.1.3.15). Genes: accA (WS67_12455, A0A103E2R6), accD (WS67_08065, A0A103E5E3)
  N(6)-carboxybiotinyl-L-lysyl-[protein] + acetyl-CoA = N(6)-biotinyl-L-lysyl-[protein] + malonyl-CoA [RHEA:54728]

Pathway: malonyl-CoA biosynthesis (lipid metabolism) in Burkholderia singularis.
